# Cobalamin transport and metabolism - Agrobacterium larrymoorei
KEGG pathway alf04980
Organism: Agrobacterium larrymoorei (Prokaryotes > Bacteria > Alphaproteobacteria > Agrobacterium)
Genes are placed on KEGG's reference pathway by orthology. The organism may not use every step.
Class: Organismal Systems > Digestive system

Interactions and regulation (reference wiring, genes placed by orthology):
- CFBP5473_18155 [MMAB] activates Cob(II)alamin by binding.
- Cobamide coenzyme activates scpA.

Genes:
- CFBP5473_18155: cob(I)yrinic acid a,c-diamide adenosyltransferase [K00798; EC 2.5.1.17]
- scpA (CFBP5473_17890): methylmalonyl-CoA mutase [K01847; EC 5.4.99.2]
- metH (CFBP5473_05205): methionine synthase [K00548; EC 2.1.1.13]
